L-proline degradation into L-glutamate in Brucella canis ATCC 23365

Class: Amino-acid degradation. Proteins placed by automatic annotation (unreviewed entries).

Sub-pathway: L-glutamate from L-proline
Step 2 of 2: L-glutamate gamma-semialdehyde dehydrogenase (EC 1.2.1.88); proline dehydrogenase (EC 1.5.5.2). Genes: BCAN_B0728 (A9MC09)
  L-glutamate 5-semialdehyde + NAD(+) + H2O = L-glutamate + NADH + 2 H(+) [RHEA:30235]
  L-proline + a quinone = (S)-1-pyrroline-5-carboxylate + a quinol + H(+) [RHEA:23784]
